L-cysteine biosynthesis in Fictibacillus enclensis

Class: Amino-acid biosynthesis. Proteins placed by automatic annotation (unreviewed entries).

Sub-pathway: L-cysteine from L-serine
Step 1 of 2: serine O-acetyltransferase (EC 2.3.1.30). Genes: AS030_21555 (A0A0V8IV50)
  L-serine + acetyl-CoA = O-acetyl-L-serine + CoA [RHEA:24560]
Step 2 of 2: cysteine synthase (EC 2.5.1.47). Genes: AS030_22395 (A0A0V8INY4), AS030_13725 (A0A0V8JAD2)
  O-acetyl-L-serine + hydrogen sulfide = L-cysteine + acetate [RHEA:14829]
